CDP-diacylglycerol biosynthesis in Pseudorhodoferax soli

Class: Phospholipid metabolism. Proteins placed by automatic annotation (unreviewed entries).

Sub-pathway: CDP-diacylglycerol from sn-glycerol 3-phosphate
Step 3 of 3: phosphatidate cytidylyltransferase (EC 2.7.7.41). Genes: DES41_11768 (A0A368X774)
  a 1,2-diacyl-sn-glycero-3-phosphate + CTP + H(+) = a CDP-1,2-diacyl-sn-glycerol + diphosphate [RHEA:16229]
